# Lipopolysaccharide biosynthesis - Vibrio gigantis
KEGG pathway vgi00540
Organism: Vibrio gigantis (Prokaryotes > Bacteria > other Gammaproteobacteria > Vibrio)
The steps and any description are KEGG's general ones. This genome's genes are matched to them by orthology.
Only part of this genome's gene assignments is listed here.
Class: Metabolism > Glycan biosynthesis and metabolism

Lipopolysaccharide (LPS) is the major component of the outer membrane of Gram-negative bacteria consisting of three domains: a hydrophobic anchor called lipid A, a non-repeating core oligosaccharide (OS) and a repetitive glycan polymer called O-antigen or O-polysaccharide (O-PS). The enzymes for the biosynthesis of lipid A are well conserved among Gram-negative bacterial species. The core OS connecting lipid A with O-antigen is divided into inner and outer parts. Five core types, K-12 and R1-R4, are identified in Escherichia coli, with the common inner part composed of Kdo (ketodeoxyoctulosonic acid) and Hep (heptose) residues and the outer part made of various sugar residues. O-antigen is the most variable part used for serotyping of pathogenic Escherichia coli, where about 170 types are known. All three domains are involved in toxicity, pathogenicity, antimicrobial resistance and other activities.

## KDO2-lipid A biosynthesis, Raetz pathway, LpxL-LpxM type (module M00060, complete in this genome)
1. UDP-N-acetyl-alpha-D-glucosamine => UDP-3-O-(3-hydroxytetradecanoyl)-N-acetylglucosamine. (3R)-3-Hydroxytetradecanoyl-[acyl-carrier protein] + UDP-N-acetyl-alpha-D-glucosamine <=> Acyl-carrier protein + UDP-3-O-(3-hydroxytetradecanoyl)-N-acetylglucosamine (R04567, EC 2.3.1.129). Catalysed by UDP-N-acetylglucosamine acyltransferase: lpxA (MID13_11755).
2. UDP-3-O-(3-hydroxytetradecanoyl)-N-acetylglucosamine => UDP-3-O-(3-hydroxytetradecanoyl)-D-glucosamine. UDP-3-O-(3-hydroxytetradecanoyl)-N-acetylglucosamine + H2O <=> UDP-3-O-(3-hydroxytetradecanoyl)-D-glucosamine + Acetate (R04587, EC 3.5.1.108). Catalysed by UDP-3-O-[3-hydroxymyristoyl] N-acetylglucosamine deacetylase: lpxC (MID13_02360).
3. UDP-3-O-(3-hydroxytetradecanoyl)-D-glucosamine => UDP-2,3-bis(3-hydroxytetradecanoyl)glucosamine. UDP-3-O-(3-hydroxytetradecanoyl)-D-glucosamine + (3R)-3-Hydroxytetradecanoyl-[acyl-carrier protein] <=> UDP-2,3-bis(3-hydroxytetradecanoyl)glucosamine + Acyl-carrier protein (R04550, EC 2.3.1.191). Catalysed by UDP-3-O-[3-hydroxymyristoyl] glucosamine N-acyltransferase: lpxD (MID13_11765).
4. UDP-2,3-bis(3-hydroxytetradecanoyl)glucosamine => Lipid X. UDP-2,3-bis(3-hydroxytetradecanoyl)glucosamine + H2O <=> UMP + Lipid X (R04549, EC 3.6.1.54). Catalysed by UDP-2,3-diacylglucosamine hydrolase: lpxH (MID13_05440).
5. UDP-2,3-bis(3-hydroxytetradecanoyl)glucosamine + Lipid X => Lipid A disaccharide. UDP-2,3-bis(3-hydroxytetradecanoyl)glucosamine + Lipid X <=> UDP + Lipid A disaccharide (R04606, EC 2.4.1.182). Catalysed by lipid-A-disaccharide synthase: lpxB (MID13_11750).
6. Lipid A disaccharide => 2,3,2'3'-Tetrakis(3-hydroxytetradecanoyl)-D-glucosaminyl-1,6-beta-D-glucosamine 1,4'-bisphosphate. ATP + Lipid A disaccharide <=> ADP + 2,3,2'3'-Tetrakis(3-hydroxytetradecanoyl)-D-glucosaminyl-1,6-beta-D-glucosamine 1,4'-bisphosphate (R04657, EC 2.7.1.130). Catalysed by tetraacyldisaccharide 4'-kinase: lpxK (MID13_05185).
7. 2,3,2'3'-Tetrakis(3-hydroxytetradecanoyl)-D-glucosaminyl-1,6-beta-D-glucosamine 1,4'-bisphosphate => 3-Deoxy-D-manno-octulosonyl-lipid IV(A). 2,3,2'3'-Tetrakis(3-hydroxytetradecanoyl)-D-glucosaminyl-1,6-beta-D-glucosamine 1,4'-bisphosphate + CMP-3-deoxy-D-manno-octulosonate <=> 3-Deoxy-D-manno-octulosonyl-lipid IV(A) + CMP (R04658, EC 2.4.99.12). Catalysed by 3-deoxy-D-manno-octulosonic-acid transferase: waaA (MID13_00955).
8. 3-Deoxy-D-manno-octulosonyl-lipid IV(A) => KDO2-lipid IVA. 3-Deoxy-D-manno-octulosonyl-lipid IV(A) + CMP-3-deoxy-D-manno-octulosonate <=> KDO2-lipid IVA + CMP (R05074, EC 2.4.99.13). Catalysed by 3-deoxy-D-manno-octulosonic-acid transferase: waaA.
9. KDO2-lipid IVA => Lauroyl-KDO2-lipid IV(A). Dodecanoyl-[acyl-carrier protein] + KDO2-lipid IVA <=> Lauroyl-KDO2-lipid IV(A) + Acyl-carrier protein (R05146, EC 2.3.1.241). Catalysed by Kdo2-lipid IVA lauroyltransferase/acyltransferase: lpxL (MID13_00800).
10. Lauroyl-KDO2-lipid IV(A) => KDO2-lipid A. Tetradecanoyl-[acp] + Lauroyl-KDO2-lipid IV(A) <=> KDO2-lipid A + Acyl-carrier protein (R05075, EC 2.3.1.243). Catalysed by lauroyl-Kdo2-lipid IVA myristoyltransferase: lpxM (MID13_00965).

## Further reactions
* 1-Dephospho-KDO2-lipid A => 1-PEtN-KDO2-lipid A. Phosphatidylethanolamine + 1-Dephospho-KDO2-lipid A <=> Diacylglycerol + 1-PEtN-KDO2-lipid A (R12202, EC 2.7.8.43). Catalysed by lipid A ethanolaminephosphotransferase: MID13_15775.
* 3-Deoxy-D-manno-octulosonyl-lipid IV(A) => 4-O-Phospho-alpha-Kdo-(2->6)-lipid IVA. 3-Deoxy-D-manno-octulosonyl-lipid IV(A) + ATP <=> 4-O-Phospho-alpha-Kdo-(2->6)-lipid IVA + ADP (R09767, EC 2.7.1.166). Catalysed by 3-deoxy-D-manno-octulosonic acid kinase: MID13_00865.
* (9Z)-Hexadec-9-enoyl-KDO2-lipid IV(A) => Palmitoleoyl-myristoyl-KDO2-lipid A. Tetradecanoyl-[acp] + (9Z)-Hexadec-9-enoyl-KDO2-lipid IV(A) <=> Palmitoleoyl-myristoyl-KDO2-lipid A + Acyl-carrier protein (R12197, EC 2.3.1.243). Catalysed by lauroyl-Kdo2-lipid IVA myristoyltransferase: lpxM.
* KDO2-lipid A => KDO2-lipid A 1-(2-aminoethyl diphosphate). Phosphatidylethanolamine + KDO2-lipid A <=> Diacylglycerol + KDO2-lipid A 1-(2-aminoethyl diphosphate) (R11555, EC 2.7.8.43). Catalysed by lipid A ethanolaminephosphotransferase: MID13_15775.
* KDO2-lipid A 1-(2-aminoethyl diphosphate) => KDO2-lipid A 1,4'-bis(2-aminoethyl diphosphate). Phosphatidylethanolamine + KDO2-lipid A 1-(2-aminoethyl diphosphate) <=> Diacylglycerol + KDO2-lipid A 1,4'-bis(2-aminoethyl diphosphate) (R11557, EC 2.7.8.43). Catalysed by lipid A ethanolaminephosphotransferase: MID13_15775.
* Octadecanoyl-[acyl-carrier protein] + H. pylori KDO2-lipid IVA <=> Stearoyl-KDO2-lipid IVA + Acyl-carrier protein (R12193, EC 2.3.1.-). Catalysed by Kdo2-lipid IVA lauroyltransferase/acyltransferase: lpxL.
* 3-Deoxy-D-manno-octulosonyl-lipid IV(A) + CMP-3-deoxy-D-manno-octulosonate <=> Di[3-deoxy-D-manno-octulosonyl]-lipid IV(A) + CMP (R06285, EC 2.4.99.13). Catalysed by 3-deoxy-D-manno-octulosonic-acid transferase: waaA.

## Other genes on the map
* waaF (MID13_00960): lipopolysaccharide heptosyltransferase II [K02843; EC 2.4.99.24]

## Modules complete in this genome
* KDO2-lipid A biosynthesis, Raetz pathway, LpxL-LpxM type (M00060)
